Fastk
Organism: Mus musculus (translated from human by orthology)
Identifier: Q8C725

Regulation collected from pathway and interaction resources:
- Binding partners, no direction known: Crk [DOMINO, SPIKE; PMID 17474147]